A KEGG organism pathway
Organism: Streptococcus suivaginalis (Prokaryotes > Bacteria > Bacilli > Streptococcus)
Projected from a reference pathway through KEGG orthologs, so not all of it need apply to this organism.
Only part of this genome's gene assignments is listed here.

Reactions:
* L-Selenocysteine => L-Alanine + Hydrogen selenide. L-Selenocysteine + Reduced acceptor <=> Hydrogen selenide + L-Alanine + Acceptor (R03599, EC 4.4.1.16). Catalysed by cysteine desulfurase / selenocysteine lyase: PXH68_07820.
* Selenohomocysteine => L-Selenomethionine. Selenohomocysteine + 5-Methyltetrahydropteroyltri-L-glutamate <=> L-Selenomethionine + Tetrahydropteroyltri-L-glutamate (R09365, EC 2.1.1.14). Catalysed by 5-methyltetrahydropteroyltriglutamate--homocysteine methyltransferase: metE (PXH68_07510).
* L-Selenomethionine => Selenomethionyl-tRNA(Met). ATP + L-Selenomethionine + tRNA(Met) <=> AMP + Diphosphate + Selenomethionyl-tRNA(Met) (R04773, EC 6.1.1.10). Catalysed by methionyl-tRNA synthetase: metG (PXH68_05875).
* Selenite => Hydrogen selenide. Hydrogen selenide + 3 NADP+ + 3 H2O <=> Selenite + 3 NADPH + 5 H+ (R03596, EC 1.8.1.9). Catalysed by thioredoxin reductase (NADPH): trxB (PXH68_07330).
* Methylselenic acid => Methaneselenol. 2 NADPH + 2 H+ + Methylselenic acid <=> 2 NADP+ + 2 H2O + Methaneselenol (R09372, EC 1.8.1.9). Catalysed by thioredoxin reductase (NADPH): trxB.

Name of this pathway: Selenocompound metabolism - Streptococcus suivaginalis
KEGG pathway ssuv00450
Class: Metabolism > Metabolism of other amino acids
